L-leucine biosynthesis in Labedella populi

Class: Amino-acid biosynthesis. Proteins placed by automatic annotation (unreviewed entries).

Sub-pathway: L-leucine from 3-methyl-2-oxobutanoate
Step 1 of 4: 2-isopropylmalate synthase (EC 2.3.3.13). Genes: leuA (ELQ92_09640, A0A3S3ZK36)
  3-methyl-2-oxobutanoate + acetyl-CoA + H2O = (2S)-2-isopropylmalate + CoA + H(+) [RHEA:21524]
Step 2 of 4: 3-isopropylmalate dehydratase (EC 4.2.1.33). Genes: leuC (ELQ92_08765, A0A3S3ZRZ1), leuD (ELQ92_08770, A0A444QAS0)
  (2R,3S)-3-isopropylmalate = (2S)-2-isopropylmalate [RHEA:32287]
Step 3 of 4: 3-isopropylmalate dehydrogenase (EC 1.1.1.85). Genes: leuB (ELQ92_08655, A0A3S4AIY3)
  (2R,3S)-3-isopropylmalate + NAD(+) = 4-methyl-2-oxopentanoate + CO2 + NADH [RHEA:32271]
Step 4 of 4: branched-chain-amino-acid transaminase (EC 2.6.1.42). Genes: ELQ92_08660 (A0A3S4E1D9)
  L-isoleucine + 2-oxoglutarate = (S)-3-methyl-2-oxopentanoate + L-glutamate [RHEA:24801]
  L-valine + 2-oxoglutarate = 3-methyl-2-oxobutanoate + L-glutamate [RHEA:24813]
  L-leucine + 2-oxoglutarate = 4-methyl-2-oxopentanoate + L-glutamate [RHEA:18321]
